Clusters of the STRING functional association network
Organism: Bifidobacterium angulatum

DNA polymerase complex, and PHP domain: dnaX, dnaN, AMK57609.1, AMK57874.1, AMK58094.1
Mixed, incl. DNA negative supercoiling activity, and AAA domain: AMK57364.1, AMK57365.1, gidB, AMK57370.1, dnaA, recF, AMK57375.1, gyrB, gyrA, AMK57378.1, AMK57654.1, xerD, AMK57898.1, AMK57951.1, AMK57961.1
Mixed, incl. AAA domain, and RNA (guanine-N7)-methylation: AMK57364.1, AMK57365.1, gidB, AMK57370.1, dnaA, recF
DNA negative supercoiling activity, and Response to antibiotic: AMK57375.1, gyrB, gyrA, AMK57378.1, AMK57654.1
DNA damage, and Mismatch repair: xseA, xseB, radA, dinB, recR, AMK57363.1, AMK57572.1, topA, AMK58515.1, recO, recA, recX, sbcD, AMK57958.1, uvrA, uvrC, AMK58084.1, AMK58100.1, ruvC, ruvA, ruvB, AMK58181.1, polA, uvrB, recN, lexA, recQ
DNA damage, and DNA catabolic process: xseA, xseB, radA, dinB, recR, recO, recA, recX, uvrA, uvrC, AMK58100.1, ruvC, ruvA, ruvB, uvrB, recN, lexA
DNA damage: radA, dinB, recR, recO, recA, recX, AMK58100.1, ruvC, ruvA, ruvB, recN, lexA
DNA damage sensor activity, and Bacterial nucleoid: radA, recR, recO, recA, recX, recN
Deoxyribonuclease activity: xseA, xseB, uvrA, uvrC, uvrB
Mixed, incl. RQC domain, and Chromatin remodeling: AMK57363.1, topA, sbcD, AMK57958.1, AMK58084.1, polA, recQ
Mixed, incl. FtsK domain, and Alkylthioltransferase activity: miaB, miaA, AMK57932.1, AMK57934.1, AMK57935.1, AMK58557.1
DNA topoisomerase type I (single strand cut, ATP-independent) activity, and Membrane transport protein: rnhA, AMK57435.1, AMK58031.1, AMK58032.1, AMK58438.1
Mixed, incl. Enzyme binding, and ER-Phagosome pathway: AMK58332.1, AMK58333.1, AMK58334.1, AMK58335.1, AMK58336.1, mfd, pth, AMK58575.1, AMK58340.1, AMK58341.1
Mixed, incl. Enzyme binding, and ER-Phagosome pathway: AMK58332.1, AMK58333.1, AMK58334.1, AMK58335.1, AMK58336.1
Mixed, incl. CarD-like/TRCF domain, and Glycoside hydrolase, family 3, N-terminal: mfd, pth, AMK58575.1, AMK58340.1, AMK58341.1
Mixed, incl. Cellular modified amino acid biosynthetic process, and Pyrimidine nucleoside triphosphate metabolic process: nrdG, nrdD, folA, thyA, AMK57190.1, dcd, AMK57480.1, lepB, rnhB, tmk, AMK57638.1, AMK57639.1, AMK57640.1, AMK57641.1, AMK57642.1, folE, folP, folK, AMK57758.1, folC, AMK57930.1, dut, AMK57968.1, pyrG
Mixed, incl. Pteridine-containing compound biosynthetic process, and Carboxypeptidase activity: folA, thyA, AMK57190.1, AMK57638.1, AMK57639.1, AMK57640.1, AMK57641.1, AMK57642.1, folE, folP, folK, AMK57758.1, folC
Mixed, incl. Carboxypeptidase activity, and Cellular amide catabolic process: AMK57190.1, AMK57638.1, AMK57639.1, AMK57640.1, AMK57641.1, AMK57642.1, AMK57758.1
Pteridine-containing compound biosynthetic process: folA, thyA, folE, folP, folK, folC
Mixed, incl. Pyrimidine nucleoside triphosphate metabolic process, and RelA/SpoT: nrdG, nrdD, dcd, AMK57480.1, lepB, rnhB, tmk, AMK57930.1, dut, AMK57968.1, pyrG
Pyrimidine nucleoside triphosphate metabolic process, and ATP-cone domain: nrdG, nrdD, dcd, tmk, dut, pyrG
RelA/SpoT, and Protein processing: AMK57480.1, lepB, rnhB, AMK57930.1, AMK57968.1
Mixed, incl. Fatty acid metabolism, and Bioluminescence: AMK57047.1, AMK57108.1, AMK57516.1, AMK57517.1, AMK57518.1, acpS, AMK58491.1, AMK57519.1, AMK57573.1, AMK58041.1, AMK58059.1, AMK58077.1, AMK58078.1, AMK58079.1, AMK58080.1, def-3, AMK58145.1, AMK58146.1
Mixed, incl. Biotin metabolism, and Fatty acid biosynthetic process: AMK57047.1, AMK57108.1, AMK57516.1, AMK57517.1, AMK57518.1, acpS, AMK58491.1, AMK57519.1, AMK58077.1, AMK58078.1, AMK58079.1, AMK58080.1
Biotin metabolism, and Fatty acid biosynthetic process: AMK57047.1, AMK57516.1, AMK57517.1, AMK57518.1, AMK58491.1, AMK58077.1
AMP-binding enzyme, and Peptide deformylase: AMK57573.1, AMK58041.1, AMK58059.1, def-3, AMK58145.1, AMK58146.1
Mixed, incl. Regulation of cell shape, and Protein serine/threonine kinase activity: AMK57238.1, Bang102_001700, AMK57316.1, AMK57317.1, AMK57318.1, AMK57319.1, AMK57320.1, pbpA, AMK57322.1, AMK58478.1, AMK57353.1, AMK57362.1, AMK57438.1, murA, ddl, murB, murI, AMK57736.1, glmS, glmM, mraZ, mraW, AMK57832.1, AMK57833.1, AMK57834.1, murF, mraY, murD, ftsW, murG, murC, glyQS, AMK58530.1, ftsZ, sepF, AMK57870.1, AMK57871.1, lspA, AMK57873.1, murE-2, AMK57947.1, uppP, AMK58057.1, AMK58124.1, AMK58255.1, glmU, AMK58327.1, AMK58328.1, AMK58572.1, alr
Mixed, incl. Regulation of cell shape, and Protein serine/threonine kinase activity: Bang102_001700, AMK57316.1, AMK57317.1, AMK57318.1, AMK57319.1, AMK57320.1, pbpA, AMK57322.1, AMK58478.1, AMK57353.1, AMK57362.1, AMK57438.1, murA, ddl, murB, murI, AMK57736.1, glmS, glmM, mraZ, mraW, AMK57832.1, AMK57833.1, AMK57834.1, murF, mraY, murD, ftsW, murG, murC, glyQS, AMK58530.1, ftsZ, sepF, AMK57870.1, AMK57871.1, lspA, AMK57873.1, murE-2, AMK57947.1, AMK58124.1, glmU, alr
Mixed, incl. Regulation of cell shape, and Cytokinesis: murA, ddl, murB, murI, glmS, glmM, mraZ, mraW, AMK57832.1, AMK57833.1, AMK57834.1, murF, mraY, murD, ftsW, murG, murC, glyQS, AMK58530.1, ftsZ, sepF, AMK57870.1, AMK57871.1, lspA, AMK57873.1, murE-2, glmU, alr
Cell shape, and MurE/MurF, N-terminal: murA, ddl, murB, murI, mraZ, mraW, AMK57832.1, AMK57833.1, AMK57834.1, murF, mraY, murD, ftsW, murG, murC, murE-2, alr
Peptidoglycan biosynthesis: murA, murB, AMK57833.1, murF, mraY, murD, ftsW, murG, murC, murE-2
